Propanoate degradation in beta proteobacterium KB13

Class: Organic acid metabolism. Proteins placed by automatic annotation (unreviewed entries).

Member: aconitate hydratase (EC 4.2.1.3); 2-methylcitrate dehydratase (EC 4.2.1.79). Genes: prpD (KB13_851, B6BU43)
  citrate = D-threo-isocitrate [RHEA:10336]
  (2S,3S)-2-methylcitrate = 2-methyl-cis-aconitate + H2O [RHEA:17725]
Member: aconitate hydratase (EC 4.2.1.3); 2-methylisocitrate dehydratase (EC 4.2.1.99). Genes: acnB (KB13_607, B6BWW1)
  citrate = D-threo-isocitrate [RHEA:10336]
  (2S,3R)-3-hydroxybutane-1,2,3-tricarboxylate = 2-methyl-cis-aconitate + H2O [RHEA:17941]
Member: methylisocitrate lyase (EC 4.1.3.30). Genes: prpB (KB13_1, B6BU41)
  (2S,3R)-3-hydroxybutane-1,2,3-tricarboxylate = pyruvate + succinate [RHEA:16809]
